# Riboflavin metabolism - Polynucleobacter ibericus
KEGG pathway piu00740
Organism: Polynucleobacter ibericus (Prokaryotes > Bacteria > Betaproteobacteria > Polynucleobacter)
The steps and any description are KEGG's general ones. This genome's genes are matched to them by orthology.
Class: Metabolism > Metabolism of cofactors and vitamins

Riboflavin biosynthesis, plants and bacteria, GTP => riboflavin/FMN/FAD (module M00125, partly present):
1) GTP => 2,5-Diamino-6-(5-phospho-D-ribosylamino)pyrimidin-4(3H)-one. GTP + 4 H2O <=> Formate + 2,5-Diamino-6-(5-phospho-D-ribosylamino)pyrimidin-4(3H)-one + 2 Orthophosphate (R00425, EC 3.5.4.25). Catalysed by 3,4-dihydroxy 2-butanone 4-phosphate synthase / GTP cyclohydrolase II: ribB (AOC20_01405).
2) 2,5-Diamino-6-(5-phospho-D-ribosylamino)pyrimidin-4(3H)-one => 5-Amino-6-(5'-phosphoribosylamino)uracil. 2,5-Diamino-6-(5-phospho-D-ribosylamino)pyrimidin-4(3H)-one + H2O <=> 5-Amino-6-(5'-phosphoribosylamino)uracil + Ammonia (R03459, EC 3.5.4.26). Catalysed by diaminohydroxyphosphoribosylaminopyrimidine deaminase / 5-amino-6-(5-phosphoribosylamino)uracil reductase: ribD (AOC20_01430).
3) 5-Amino-6-(5'-phosphoribosylamino)uracil => 5-Amino-6-(5'-phospho-D-ribitylamino)uracil. 5-Amino-6-(5'-phospho-D-ribitylamino)uracil + NADP+ <=> 5-Amino-6-(5'-phosphoribosylamino)uracil + NADPH + H+ (R03458, EC 1.1.1.193). Catalysed by diaminohydroxyphosphoribosylaminopyrimidine deaminase / 5-amino-6-(5-phosphoribosylamino)uracil reductase: ribD.
4) 5-Amino-6-(5'-phospho-D-ribitylamino)uracil => 5-Amino-6-(1-D-ribitylamino)uracil. Reaction R07280. No gene is listed for this step.
5) New starting compound: D-Ribulose 5-phosphate => L-3,4-Dihydroxybutan-2-one 4-phosphate. D-Ribulose 5-phosphate <=> L-3,4-Dihydroxybutan-2-one 4-phosphate + Formate (R07281, EC 4.1.99.12). Catalysed by 3,4-dihydroxy 2-butanone 4-phosphate synthase / GTP cyclohydrolase II: ribB.
6) 5-Amino-6-(1-D-ribitylamino)uracil + L-3,4-Dihydroxybutan-2-one 4-phosphate => 6,7-Dimethyl-8-(D-ribityl)lumazine. 5-Amino-6-(1-D-ribitylamino)uracil + L-3,4-Dihydroxybutan-2-one 4-phosphate <=> 6,7-Dimethyl-8-(D-ribityl)lumazine + 2 H2O + Orthophosphate (R04457, EC 2.5.1.78). Catalysed by 6,7-dimethyl-8-ribityllumazine synthase: AOC20_01400.
7) 6,7-Dimethyl-8-(D-ribityl)lumazine => Riboflavin. 2 6,7-Dimethyl-8-(D-ribityl)lumazine <=> Riboflavin + 5-Amino-6-(1-D-ribitylamino)uracil (R00066, EC 2.5.1.9). Catalysed by riboflavin synthase: AOC20_01435.
8) Riboflavin => FMN. ATP + Riboflavin <=> ADP + FMN (R00549, EC 2.7.1.26). Catalysed by riboflavin kinase / FMN adenylyltransferase: AOC20_08050.
9) FMN => FAD. ATP + FMN <=> Diphosphate + FAD (R00161, EC 2.7.7.2). Catalysed by riboflavin kinase / FMN adenylyltransferase: AOC20_08050.

Further reactions:
* Dimethylallyl diphosphate => Dimethylallyl phosphate. Dimethylallyl diphosphate + H2O <=> Dimethylallyl phosphate + Orthophosphate (R12896, EC 3.6.1.-). Catalysed by ADP-ribose diphosphatase: AOC20_05055.
